EMBL GEMs Hydrogenimonas thermophila EP1 55 1: Transport, Outer Membrane
Organism: Hydrogenimonas thermophila EP1 55 1
13 reactions and 3 genes.
The model file names no subsystems; reactions are grouped by the subsystem or pathway that their identifiers have in BiGG, VMH, KEGG or MetaCyc, so a group may be only a fragment of its pathway.

1. 4-hydroxybenzaldehyde transport via diffusion (extracellular to periplasm) (4HBALDtex)
   4-Hydroxybenzaldehyde [extracellular space] <=> 4-Hydroxybenzaldehyde [periplasm]
   Genes: WP_092913467.1

2. Butanol transport via diffusion (extracellular to periplasm) (BTOHtex)
   Butanol [extracellular space] <=> Butanol [periplasm]
   Genes: WP_092913467.1

3. Benzaldehyde transport via diffusion (Extra-organism to periplasm) (BZALtex)
   Benzaldehyde [periplasm] <=> Benzaldehyde [extracellular space]
   Genes: WP_092913467.1

4. Guanine transport via diffusion (extracellular to periplasm) (GUAtex)
   Guanine [extracellular space] <=> Guanine [periplasm]
   Genes: WP_092913467.1

5. Hexadecanoate transport via facilitated irreversible diffusion (extracellular to periplasm) (HDCAtexi)
   Hexadecanoate (n-C16:0) [extracellular space] => Hexadecanoate (n-C16:0) [periplasm]
   Genes: WP_092912139.1 or WP_092913682.1

6. KDO(2)-lipid IV A transport via vector (periplasm to extracellular) (K2L4Atex)
   KDO(2)-lipid IV(A) [periplasm] => KDO(2)-lipid IV(A) [extracellular space]

7. Nitrogen exchange, diffusion (extra-organism to periplasm) (N2tex)
   Nitrogen [extracellular space] <=> Nitrogen [periplasm]
   Genes: WP_092913467.1

8. Octadecenoate (n-C18:1) transport via facilitated irreversible diffusion (extracellular to periplasm) (OCDCEAtexi)
   Octadecenoate (n-C18:1) [extracellular space] => Octadecenoate (n-C18:1) [periplasm]
   Genes: WP_092912139.1 or WP_092913682.1

9. Oxalate:Formate antiporter (extracellular to periplasm) (OXFOtex)
   Oxalate [extracellular space] <=> Oxalate [periplasm]
   Genes: WP_092913467.1

10. Protoheme transport irreversible out via diffusion (periplasm to extracellular) (PHEMEtiex)
   Protoheme [periplasm] => Protoheme [extracellular space]

11. Toluene  outer membrane porin transport (TOLtex)
   Toluene [extracellular space] <=> Toluene [periplasm]
   Genes: WP_092913467.1

12. Tetradecanoate transport via facilitated irreversible diffusion (extracellular to periplasm) (TTDCAtexi)
   Tetradecanoate (n-C14:0) [extracellular space] => Tetradecanoate (n-C14:0) [periplasm]
   Genes: WP_092912139.1 or WP_092913682.1

13. Tetradecenoate transport via facilitated irreversible diffusion (extracellular to periplasm) (TTDCEAtexi)
   Tetradecenoate (n-C14:1) [extracellular space] => Tetradecenoate (n-C14:1) [periplasm]
   Genes: WP_092912139.1 or WP_092913682.1